# Naphthalene degradation - Gulosibacter molinativorax
KEGG pathway gmn00626
Organism: Gulosibacter molinativorax (Prokaryotes > Bacteria > Actinomycetota > Gulosibacter)
Derived from the reference map by orthology, which does not show that the pathway is active here.
Class: Metabolism > Xenobiotics biodegradation and metabolism

## Reactions
  1-Hydroxymethylnaphthalene => 1-Naphthaldehyde. 1-Hydroxymethylnaphthalene + NAD+ <=> 1-Naphthaldehyde + NADH + H+ (R06917, EC 1.1.1.1). Catalysed by S-(hydroxymethyl)glutathione dehydrogenase / alcohol dehydrogenase: adhC (GMOLON4_1057), rph (GMOLON4_1974), adh (GMOLON4_3088), frmA (GMOLON4_806); alcohol dehydrogenase, propanol-preferring: adhP (GMOLON4_1496), adh (GMOLON4_1546), adhA (GMOLON4_510).
  (2-Naphthyl)methanol => 2-Naphthaldehyde. (2-Naphthyl)methanol + NAD+ <=> 2-Naphthaldehyde + NADH + H+ (R06927, EC 1.1.1.1). Catalysed by S-(hydroxymethyl)glutathione dehydrogenase / alcohol dehydrogenase: adhC, rph, adh, frmA; alcohol dehydrogenase, propanol-preferring: adhP, adh, adhA.
